Organism: Sulfurisphaera ohwakuensis. Proteins placed by automatic annotation (unreviewed entries).

Sub-pathway: GMP from XMP (L-Gln route)
Step 1 of 1: GMP synthase (glutamine-hydrolyzing) (EC 6.3.5.2). Genes: guaAA (D1869_02740, A0A650CEN1), guaAB (D1869_12860, A0A650CJH6)
  XMP + L-glutamine + ATP + H2O = GMP + L-glutamate + AMP + diphosphate + 2 H(+) [RHEA:11680]

Pathway: GMP biosynthesis (purine metabolism) in Sulfurisphaera ohwakuensis.
